Organism: Photorhabdus stackebrandtii. Proteins placed by automatic annotation (unreviewed entries).

Sub-pathway: UDP-4-deoxy-4-formamido-beta-L-arabinose from UDP-alpha-D-glucuronate
Step 1 of 3: UDP-4-amino-4-deoxy-L-arabinose formyltransferase (EC 2.1.2.13); UDP-glucuronic acid oxidase (UDP-4-keto-hexauronic acid decarboxylating) (EC 1.1.1.305). Genes: arnA (C5470_05690, A0A7X5TJI5)
  UDP-4-amino-4-deoxy-beta-L-arabinose + (6R)-10-formyltetrahydrofolate = UDP-4-deoxy-4-formamido-beta-L-arabinose + (6S)-5,6,7,8-tetrahydrofolate + H(+) [RHEA:24706]
  UDP-alpha-D-glucuronate + NAD(+) = UDP-beta-L-threo-pentopyranos-4-ulose + CO2 + NADH [RHEA:24702]
Step 2 of 3: UDP-4-amino-4-deoxy-L-arabinose aminotransferase (EC 2.6.1.87). Genes: arnB (C5470_05700, A0A7X5TKS0)
  UDP-4-amino-4-deoxy-beta-L-arabinose + 2-oxoglutarate = UDP-beta-L-threo-pentopyranos-4-ulose + L-glutamate [RHEA:24710]

Pathway: UDP-4-deoxy-4-formamido-beta-L-arabinose biosynthesis (nucleotide-sugar biosynthesis) in Photorhabdus stackebrandtii.
